EMBL GEMs Jannaschia seosinensis CECT 7799: Purine and Pyrimidine Biosynthesis
Organism: Jannaschia seosinensis CECT 7799
21 reactions and 19 genes.
The model file names no subsystems; reactions are grouped by the subsystem or pathway that their identifiers have in BiGG, VMH, KEGG or MetaCyc, so a group may be only a fragment of its pathway.

reaction | equation | compartment | EC | gene rule | PMID
Adenylosuccinate synthase | L-Aspartate + GTP + IMP -> N6-(1,2-Dicarboxyethyl)-AMP + GDP + 2 H+ + Phosphate | cytosol | 6.3.4.4 | WP_055664639.1 | -
Adenylsuccinate lyase | N6-(1,2-Dicarboxyethyl)-AMP <-> AMP + Fumarate | cytosol | 4.3.2.2 | WP_055663788.1 | -
Adenylosuccinate lyase | (S)-2-[5-Amino-1-(5-phospho-D-ribosyl)imidazole-4-carboxamido]succinate <-> 5-Amino-1-(5-Phospho-D-ribosyl)imidazole-4-carboxamide + Fumarate | cytosol | 4.3.2.2 | WP_055663788.1 | -
Phosphoribosylaminoimidazolecarboxamide formyltransferase | 10-Formyltetrahydrofolate + 5-Amino-1-(5-Phospho-D-ribosyl)imidazole-4-carboxamide <-> 5-Formamido-1-(5-phospho-D-ribosyl)imidazole-4-carboxamide + 5,6,7,8-Tetrahydrofolate | cytosol | 2.1.2.3 | WP_055662050.1 | -
IMP cyclohydrolase | H2O + IMP <-> 5-Formamido-1-(5-phospho-D-ribosyl)imidazole-4-carboxamide | cytosol | 3.5.4.10 | WP_055662050.1 | -
Phosphoribosylglycinamide formyltransferase | 10-Formyltetrahydrofolate + N1-(5-Phospho-D-ribosyl)glycinamide <-> N2-Formyl-N1-(5-phospho-D-ribosyl)glycinamide + H+ + 5,6,7,8-Tetrahydrofolate | cytosol | 2.1.2.2 | WP_083480617.1 | -
Phosphoribosylformylglycinamidine synthase | ATP + N2-Formyl-N1-(5-phospho-D-ribosyl)glycinamide + L-Glutamine + H2O -> ADP + 2-(Formamido)-N1-(5-phospho-D-ribosyl)acetamidine + L-Glutamate + H+ + Phosphate | cytosol | 6.3.5.3 | WP_055662481.1 | -
Phosphoribosylaminoimidazole synthase | ATP + 2-(Formamido)-N1-(5-phospho-D-ribosyl)acetamidine -> ADP + 5-amino-1-(5-phospho-D-ribosyl)imidazole + 2 H+ + Phosphate | cytosol | 6.3.3.1 | WP_055664332.1 | -
Aspartate carbamoyltransferase | L-Aspartate + Carbamoyl phosphate -> N-Carbamoyl-L-aspartate + H+ + Phosphate | cytosol | 2.1.3.2 | WP_055662991.1 | -
Dihydroorotase | (S)-Dihydroorotate + H2O <-> N-Carbamoyl-L-aspartate + H+ | cytosol | 3.5.2.3 | WP_055662356.1 or WP_055662989.1 | -
CTP synthase (glutamine) | ATP + L-Glutamine + H2O + UTP -> ADP + CTP + L-Glutamate + 2 H+ + Phosphate | cytosol | 6.3.4.2 | WP_055664641.1 | -
Dihydoorotic acid dehydrogenase  irreversible | (S)-Dihydroorotate + O2 -> Hydrogen peroxide + Orotate | cytosol | 1.3.99.11 | - | -
Orotate phosphoribosyltransferase | Orotidine 5'-phosphate + Diphosphate <-> Orotate + 5-Phospho-alpha-D-ribose 1-diphosphate | cytosol | 2.4.2.10 | WP_055662355.1 | -
Glutamine phosphoribosyldiphosphate amidotransferase | L-Glutamine + H2O + 5-Phospho-alpha-D-ribose 1-diphosphate -> L-Glutamate + Diphosphate + 5-Phospho-beta-D-ribosylamine | cytosol | 2.4.2.14 | WP_055664416.1 | -
Phosphoribosylglycinamide synthase | ATP + Glycine + 5-Phospho-beta-D-ribosylamine <-> ADP + N1-(5-Phospho-D-ribosyl)glycinamide + H+ + Phosphate | cytosol | 6.3.4.13 | WP_055663576.1 or WP_055664332.1 | -
IMP dehydrogenase | H2O + IMP + NAD+ -> H+ + NADH + Xanthosine 5'-phosphate | cytosol | 1.1.1.205 | WP_055662432.1 or WP_055664806.1 | -
GMP synthase | ATP + Ammonium + Xanthosine 5'-phosphate -> AMP + GMP + 2 H+ + Diphosphate | cytosol | 6.3.5.2 | WP_055662151.1 | -
Guanylate kinase  GMPdATP | DATP + GMP <-> DADP + GDP | cytosol | 2.7.4.8 | - | -
GMP synthase | ATP + L-Glutamine + H2O + Xanthosine 5'-phosphate -> AMP + L-Glutamate + GMP + 2 H+ + Diphosphate | cytosol | 6.3.5.2 | WP_055662151.1 or WP_055662220.1 | -
Orotidine-5'-phosphate decarboxylase | H+ + Orotidine 5'-phosphate -> CO2 + UMP | cytosol | 4.1.1.23 | WP_055661868.1 | -
Phosphoribosylaminoimidazolesuccinocarboxamide synthase | 5-amino-1-(5-phospho-D-ribosyl)imidazole-4-carboxylate + L-Aspartate + ATP -> (S)-2-[5-Amino-1-(5-phospho-D-ribosyl)imidazole-4-carboxamido]succinate + ADP + H+ + Phosphate | cytosol | 6.3.2.6 | WP_055662471.1 | -